# Pyrimidine metabolism - Francisella salina
KEGG pathway frt00240
Organism: Francisella salina (Prokaryotes > Bacteria > other Gammaproteobacteria > Francisella)
Genes are placed on KEGG's reference pathway by orthology. The organism may not use every step.
Class: Metabolism > Nucleotide metabolism

Pyrimidine deoxyribonucleotide biosynthesis, UDP => dTTP (module M00938, complete in this genome):
1. UDP => dUDP. dUDP + Thioredoxin disulfide + H2O <=> Thioredoxin + UDP (R02018, EC 1.17.4.1). Catalysed by ribonucleoside-diphosphate reductase alpha chain: F7308_1264; ribonucleoside-diphosphate reductase beta chain: F7308_1262.
2. dUDP <=> dUTP. ATP + dUDP <=> ADP + dUTP (R02331, EC 2.7.4.6). Catalysed by nucleoside-diphosphate kinase: F7308_0274.
3. dUTP => dUMP. dUTP + H2O <=> dUMP + Diphosphate (R02100, EC 3.6.1.23). Catalysed by dUTP diphosphatase: F7308_0226.
4. dUMP => dTMP. dUMP + 5,10-Methylenetetrahydrofolate <=> Dihydrofolate + dTMP (R02101, EC 2.1.1.45). Catalysed by thymidylate synthase: F7308_1074.
5. dTMP => dTDP. ATP + dTMP <=> ADP + dTDP (R02094, EC 2.7.4.9). Catalysed by dTMP kinase: F7308_0622.
6. dTDP <=> dTTP. ATP + dTDP <=> ADP + dTTP (R02093, EC 2.7.4.6). Catalysed by nucleoside-diphosphate kinase: F7308_0274.

Pyrimidine ribonucleotide biosynthesis, UMP => UDP/UTP,CDP/CTP (module M00052, complete in this genome):
1. UMP <=> UDP. ATP + UMP <=> ADP + UDP (R00158, EC 2.7.4.22). Catalysed by uridylate kinase: F7308_0222.
2. UDP <=> UTP. ATP + UDP <=> ADP + UTP (R00156, EC 2.7.4.6). Catalysed by nucleoside-diphosphate kinase: F7308_0274.
3. UTP => CTP. ATP + UTP + Ammonia <=> ADP + Orthophosphate + CTP (R00571, EC 6.3.4.2). Catalysed by CTP synthase: F7308_0273. Alternatively: ATP + UTP + L-Glutamine + H2O <=> ADP + Orthophosphate + CTP + L-Glutamate (R00573, EC 6.3.4.2). Catalysed by CTP synthase: F7308_0273.
4. CTP <=> CDP. ATP + CDP <=> ADP + CTP (R00570, EC 2.7.4.6). Catalysed by nucleoside-diphosphate kinase: F7308_0274.

Deoxyribonucleotide biosynthesis, ADP/GDP/CDP/UDP => dATP/dGTP/dCTP/dUTP (module M00053, complete in this genome):
1. ADP => dADP. dADP + Thioredoxin disulfide + H2O <=> Thioredoxin + ADP (R02017, EC 1.17.4.1). Catalysed by ribonucleoside-diphosphate reductase alpha chain: F7308_1264; ribonucleoside-diphosphate reductase beta chain: F7308_1262.
2. dADP => dATP. ATP + dADP <=> ADP + dATP (R01137, EC 2.7.4.6). Catalysed by nucleoside-diphosphate kinase: F7308_0274.
3. New starting compound: GDP => dGDP. dGDP + Thioredoxin disulfide + H2O <=> GDP + Thioredoxin (R02019, EC 1.17.4.1). Catalysed by ribonucleoside-diphosphate reductase alpha chain: F7308_1264; ribonucleoside-diphosphate reductase beta chain: F7308_1262.
4. dGDP => dGTP. ATP + dGDP <=> ADP + dGTP (R01857, EC 2.7.4.6). Catalysed by nucleoside-diphosphate kinase: F7308_0274.
5. New starting compound: CDP => dCDP. dCDP + Thioredoxin disulfide + H2O <=> Thioredoxin + CDP (R02024, EC 1.17.4.1). Catalysed by ribonucleoside-diphosphate reductase alpha chain: F7308_1264; ribonucleoside-diphosphate reductase beta chain: F7308_1262.
6. dCDP <=> dCTP. ATP + dCDP <=> ADP + dCTP (R02326, EC 2.7.4.6). Catalysed by nucleoside-diphosphate kinase: F7308_0274.
7. New starting compound: UDP => dUDP. Reaction R02018 (F7308_1264, F7308_1262), as in step 1 of module M00938.
8. dUDP <=> dUTP. Reaction R02331 (F7308_0274), as in step 2 of module M00938.

De novo pyrimidine biosynthesis, glutamine (+ PRPP) => UMP (module M00051, partly present):
1. L-Glutamine => Carbamoyl phosphate. 2 ATP + L-Glutamine + HCO3- + H2O <=> 2 ADP + Orthophosphate + L-Glutamate + Carbamoyl phosphate (R00575, EC 6.3.5.5). Catalysed by carbamoyl-phosphate synthase large subunit: F7308_0021, F7308_0962; carbamoyl-phosphate synthase small subunit: F7308_0022.
2. Carbamoyl phosphate => N-Carbamoyl-L-aspartate. Carbamoyl phosphate + L-Aspartate <=> Orthophosphate + N-Carbamoyl-L-aspartate (R01397, EC 2.1.3.2). Catalysed by aspartate carbamoyltransferase catalytic subunit: F7308_0020.
3. N-Carbamoyl-L-aspartate <=> (S)-Dihydroorotate. (S)-Dihydroorotate + H2O <=> N-Carbamoyl-L-aspartate (R01993, EC 3.5.2.3). Catalysed by dihydroorotase: F7308_0026.
4. (S)-Dihydroorotate <=> Orotate. (S)-Dihydroorotate + Quinone <=> Orotate + Hydroquinone (R01868, EC 1.3.5.2). Catalysed by dihydroorotate dehydrogenase: F7308_0038.
5. Orotate + 5-Phospho-alpha-D-ribose 1-diphosphate <=> Orotidine 5'-phosphate. Orotidine 5'-phosphate + Diphosphate <=> Orotate + 5-Phospho-alpha-D-ribose 1-diphosphate (R01870, EC 2.4.2.10). Catalysed by orotate phosphoribosyltransferase: F7308_1804.
6. Orotidine 5'-phosphate => UMP. Orotidine 5'-phosphate <=> UMP + CO2 (R00965, EC 4.1.1.23). Catalysed by orotidine-5'-phosphate decarboxylase: F7308_0037.

Further reactions:
* Uracil => UMP. UMP + Diphosphate <=> Uracil + 5-Phospho-alpha-D-ribose 1-diphosphate (R00966, EC 2.4.2.9). Catalysed by uracil phosphoribosyltransferase: F7308_1712.
* Uridine => UMP. ATP + Uridine <=> ADP + UMP (R00964, EC 2.7.1.48). Catalysed by uridine kinase: F7308_1728.
* Uridine => UMP. UTP + Uridine <=> UDP + UMP (R00967). Catalysed by uridine kinase: F7308_1728.
* Uridine => UMP. GTP + Uridine <=> GDP + UMP (R00968, EC 2.7.1.48). Catalysed by uridine kinase: F7308_1728.
* Uridine => UMP. ITP + Uridine <=> IDP + UMP (R00970). Catalysed by uridine kinase: F7308_1728.
* Uridine <=> Uracil. Uridine + Orthophosphate <=> Uracil + alpha-D-Ribose 1-phosphate (R01876, EC 2.4.2.3). Catalysed by uridine phosphorylase: F7308_1673.
* Uridine => UMP. dGTP + Uridine <=> dGDP + UMP (R01880). Catalysed by uridine kinase: F7308_1728.
* Uridine => UMP. dTTP + Uridine <=> dTDP + UMP (R02097). Catalysed by uridine kinase: F7308_1728.
* Uridine => UMP. dCTP + Uridine <=> dCDP + UMP (R02327). Catalysed by uridine kinase: F7308_1728.
* Uridine => UMP. dUTP + Uridine <=> dUDP + UMP (R02332). Catalysed by uridine kinase: F7308_1728.
* dUMP => dUDP. ATP + dUMP <=> ADP + dUDP (R02098, EC 2.7.4.9). Catalysed by dTMP kinase: F7308_0622.
* Deoxyuridine => dUMP. ATP + Deoxyuridine <=> ADP + dUMP (R02099, EC 2.7.1.21). Catalysed by thymidine kinase: F7308_1221.
* Deoxyuridine <=> Uracil. Deoxyuridine + Orthophosphate <=> Uracil + 2-Deoxy-D-ribose 1-phosphate (R02484, EC 2.4.2.3). Catalysed by uridine phosphorylase: F7308_1673.
* Thymidine => dTMP. ATP + Thymidine <=> ADP + dTMP (R01567, EC 2.7.1.21). Catalysed by thymidine kinase: F7308_1221.
* Cytidine => CMP. ATP + Cytidine <=> ADP + CMP (R00513, EC 2.7.1.48). Catalysed by uridine kinase: F7308_1728.
* Cytidine => CMP. UTP + Cytidine <=> UDP + CMP (R00516). Catalysed by uridine kinase: F7308_1728.
* CMP <=> CDP. ATP + CMP <=> ADP + CDP (R00512, EC 2.7.4.25). Catalysed by CMP/dCMP kinase: F7308_1289.
* dCMP <=> dCDP. ATP + dCMP <=> ADP + dCDP (R01665, EC 2.7.4.25). Catalysed by CMP/dCMP kinase: F7308_1289.
* 2'-Deoxy-5-hydroxymethylcytidine-5'-diphosphate => 2'-Deoxy-5-hydroxymethylcytidine-5'-triphosphate. 2'-Deoxy-5-hydroxymethylcytidine-5'-diphosphate + ATP <=> 2'-Deoxy-5-hydroxymethylcytidine-5'-triphosphate + ADP (R00139, EC 2.7.4.6). Catalysed by nucleoside-diphosphate kinase: F7308_0274.
* Deoxycytidine => Deoxyuridine. Deoxycytidine + H2O <=> Deoxyuridine + Ammonia (R02485, EC 3.5.4.5). Catalysed by cytidine deaminase: F7308_1674.
* dCTP => dUTP. dCTP + H2O <=> dUTP + Ammonia (R02325, EC 3.5.4.13). Catalysed by dCTP deaminase: F7308_1370.
* Cytidine => CMP. GTP + Cytidine <=> GDP + CMP (R00517, EC 2.7.1.48). Catalysed by uridine kinase: F7308_1728.
* Cytidine => CMP. dATP + Cytidine <=> dADP + CMP (R01548). Catalysed by uridine kinase: F7308_1728.
* Cytidine => Uridine. Cytidine + H2O <=> Uridine + Ammonia (R01878, EC 3.5.4.5). Catalysed by cytidine deaminase: F7308_1674.
* Cytidine => CMP. dGTP + Cytidine <=> dGDP + CMP (R02091). Catalysed by uridine kinase: F7308_1728.
* Cytidine => CMP. dCTP + Cytidine <=> dCDP + CMP (R02371). Catalysed by uridine kinase: F7308_1728.
* Cytidine => CMP. dUTP + Cytidine <=> dUDP + CMP (R02372). Catalysed by uridine kinase: F7308_1728.
* 2',3'-Cyclic UMP => 3'-UMP. 2',3'-Cyclic UMP + H2O <=> 3'-UMP (R03538, EC 3.1.4.16). Catalysed by 2',3'-cyclic-nucleotide 2'-phosphodiesterase / 3'-nucleotidase: F7308_1627.
* 3'-UMP => Uridine. 3'-UMP + H2O <=> Uridine + Orthophosphate (R01877, EC 3.1.3.6). Catalysed by 2',3'-cyclic-nucleotide 2'-phosphodiesterase / 3'-nucleotidase: F7308_1627.
* 2',3'-Cyclic CMP => 3'-CMP. 2',3'-Cyclic CMP + H2O <=> 3'-CMP (R03929, EC 3.1.4.16). Catalysed by 2',3'-cyclic-nucleotide 2'-phosphodiesterase / 3'-nucleotidase: F7308_1627.
* 3'-CMP => Cytidine. 3'-CMP + H2O <=> Cytidine + Orthophosphate (R02370, EC 3.1.3.6). Catalysed by 2',3'-cyclic-nucleotide 2'-phosphodiesterase / 3'-nucleotidase: F7308_1627.

Modules complete in this genome:
* Pyrimidine ribonucleotide biosynthesis, UMP => UDP/UTP,CDP/CTP (M00052)
* Deoxyribonucleotide biosynthesis, ADP/GDP/CDP/UDP => dATP/dGTP/dCTP/dUTP (M00053)
* Pyrimidine deoxyribonucleotide biosynthesis, UDP => dTTP (M00938)
